Dimethylallyl diphosphate biosynthesis in Mesocricetus auratus

Class: Isoprenoid biosynthesis. Proteins placed by automatic annotation (unreviewed entries).

Sub-pathway: dimethylallyl diphosphate from isopentenyl diphosphate
Step 1 of 1: isopentenyl-diphosphate Delta-isomerase (EC 5.3.3.2). Genes: Idi1 (A0A1U7QS15)
  isopentenyl diphosphate = dimethylallyl diphosphate [RHEA:23284]
